Organism: Vaccinium macrocarpon
Source: MapMan bin assignment (PLAZA 5.0)

Enzyme (1):
vmacro21376

MapMan bin: RNA processing > pre-mRNA splicing > intron-lariat-RNA degrading
Identifier: 16.2.8
Parent bin: RNA processing > pre-mRNA splicing
Child terms with annotated genes: RNA processing > pre-mRNA splicing > intron-lariat-RNA degrading > intron-lariat-RNA degrading enzyme (DBR1) (1)
